Protein biosynthesis > organelle machinery > mitochondrial ribosome
Digitaria exilis, MapMan bin assignment (PLAZA 5.0)

Identifier: 17.7.1
Parent bin: Protein biosynthesis > organelle machinery
Child terms with annotated genes: Protein biosynthesis > organelle machinery > mitochondrial ribosome > large ribosomal subunit proteome (58); Protein biosynthesis > organelle machinery > mitochondrial ribosome > small ribosomal subunit proteome (27)

Protein biosynthesis > organelle machinery > mitochondrial ribosome > large ribosomal subunit proteome (58):
Dexi1A01G0008130, Dexi1B01G0007840, Dexi2B01G0025660, Dexi3A01G0002190, Dexi3A01G0009580, Dexi3A01G0014040, Dexi3A01G0018250, Dexi3A01G0019140, Dexi3A01G0030090, Dexi3A01G0035580, Dexi3B01G0002210, Dexi3B01G0009680, Dexi3B01G0014270, Dexi3B01G0017090, Dexi3B01G0017400, Dexi3B01G0018670, Dexi3B01G0031280, Dexi3B01G0037460, Dexi4A01G0001660, Dexi4A01G0014860, Dexi4B01G0001770, Dexi4B01G0014910, Dexi5A01G0012730, Dexi5A01G0013940, Dexi5A01G0018570,
Dexi5A01G0020330, Dexi5A01G0032010, Dexi5B01G0013070, Dexi5B01G0014090, Dexi5B01G0018850, Dexi5B01G0020490, Dexi5B01G0032240, Dexi5B01G0035400, Dexi6A01G0001940, Dexi6B01G0001720, Dexi7A01G0002450, Dexi7A01G0002870, Dexi7A01G0007500, Dexi7B01G0008450, Dexi8A01G0002270, Dexi8B01G0002080, Dexi8B01G0012210, Dexi9A01G0009450, Dexi9A01G0009770, Dexi9A01G0022780, Dexi9A01G0031980, Dexi9A01G0033770, Dexi9A01G0039100, Dexi9A01G0046980, Dexi9B01G0009110,
Dexi9B01G0009420, Dexi9B01G0022230, Dexi9B01G0030660, Dexi9B01G0032580, Dexi9B01G0046280, DexiUA01G0014160, DexiUA01G0020380, DexiUA01G0023480

Protein biosynthesis > organelle machinery > mitochondrial ribosome > small ribosomal subunit proteome (27):
Dexi1A01G0000400 Dexi1A01G0007150 Dexi1A01G0030410 Dexi1B01G0000290 Dexi1B01G0006860 Dexi1B01G0029330 Dexi2A01G0022140 Dexi2A01G0035650 Dexi2B01G0020590 Dexi2B01G0034370 Dexi4A01G0005560 Dexi5A01G0001610 Dexi5B01G0001640 Dexi6A01G0002180 Dexi6A01G0014940 Dexi6A01G0018530 Dexi6B01G0002050 Dexi6B01G0013250 Dexi7A01G0005660 Dexi7A01G0016300 Dexi7B01G0006580 Dexi9A01G0011890 Dexi9A01G0019180 Dexi9A01G0027230 Dexi9B01G0016430
Dexi9B01G0018710 Dexi9B01G0026280
